starch degradation

Organism: Solanum lycopersicum
Source: LycoCyc Gramene table (computationally predicted pathway/genome database)

Identifier: PWY-842
Synonyms: starch mobilization
Pathway class: Sugar Biosynthesis; Polysaccharide Degradation
Linked pathways: β-D-glucose 6-phosphate -> pentose phosphate pathway -> glycolysis I
Expected taxonomic range: Embryophyta
Evidence in the reference record: computational

Summary (from the reference record of this pathway):
General Background Plants accumulate and mobilize starch in both photosynthetic tissue (leaves) and non-photosynthetic storage tissues (such as tuber and seed endosperm). In leaves, starch is synthesized during the light period and is degraded during the dark period. In storage tissues, starch is degraded during tuber sprouting and seed germinating. Except for seed endosperm where starch degradation occurs in an acellular tissue, starch degradation generally occurs in the plastids (chloroplast of leaves and amyloplast of tubers) where starch accumulates. Isoforms of the starch degradation enzymes are also found and in many cases abundant in extra-plastidic subcellular locations in leaves and tubers. Their physiological functions are not well understood [PMID 20192737]. About This Pathway This pathway represents the starch degradation route present in the endosperm of cereal crops. Many details of the pathway as well as the relative importance of the four types of enzymes that contribute to this process, namely α-amylases, β-amylases, limit dextran debranching enzymes, and α-glucosidases, are still the subject of investigation and debate [PMID 20192737, 21098673].

Reaction steps:
1. starch + n H2O => a large-branched glucan (EC 3.2.1.1; RXN-1823)
   enzyme: alpha-amylase, encoded by SGN-U585612, SGN-U585613, SGN-U590548, SGN-U599056, SGN-U564514, SGN-U590603, SGN-U574897, SGN-U577503, SGN-U586477, SGN-U599570, SGN-U566113, SGN-U584474, SGN-U587947, SGN-U573570, SGN-U574841, SGN-U568312, SGN-U584475, SGN-U573061, SGN-U602282
   enzyme: isoamylase, encoded by SGN-U584626, SGN-U585801
2. a large-branched glucan + n H2O => n+1 long-linear α-D-glucan (EC 3.2.1.41; RXN-1824)
   no enzyme is linked to this step in the database
3. a long-linear α-D-glucan + n H2O => a linear malto-oligosaccharide (EC 3.2.1; RXN-1825)
   enzyme: alpha-amylase, encoded by SGN-U585612, SGN-U585613, SGN-U590548, SGN-U599056, SGN-U564514, SGN-U590603, SGN-U574897, SGN-U577503, SGN-U586477, SGN-U599570, SGN-U566113, SGN-U584474, SGN-U587947, SGN-U573570, SGN-U574841, SGN-U568312, SGN-U584475, SGN-U573061, SGN-U602282
   enzyme: isoamylase, encoded by SGN-U584626, SGN-U585801
4. 2 short 1,4-α-D-glucan <=> a long-linear α-D-glucan + α-D-glucopyranose (EC 2.4.1.25; RXN-1828)
   enzyme: 4-alpha-glucanotransferase, chloroplastic/amyloplastic, encoded by SGN-U573097, SGN-U574980, SGN-U597947
   enzyme: 4-alpha-glucanotransferase, encoded by SGN-U576822
5. a (1→4)-α-D-glucan + H2O => a (1→4)-α-D-glucan + β-maltose (EC 3.2.1.2; RXN-1827)
   enzyme: beta-amylase, encoded by SGN-U568926, SGN-U567605, SGN-U568925, SGN-U563342, SGN-U570861, SGN-U563341, SGN-U579298, SGN-U591362, SGN-U576412, SGN-U604193, SGN-U589359, SGN-U573755, SGN-U583776
6. α-maltose + H2O => 2 α-D-glucopyranose (EC 3.2.1.20; RXN-2141)
   enzyme: Alpha-glucosidase, encoded by SGN-U575693, SGN-U585698, SGN-U566590
7. α-D-glucopyranose + ATP => H+ + α-D-glucose 6-phosphate + ADP (EC 2.7.1.2; RXN-1685)
   enzyme: hexokinase, encoded by SGN-U577459, SGN-U577504, SGN-U576979, SGN-U580168, SGN-U592790, SGN-U577286
   follows step 4
8. a long-linear α-D-glucan + phosphate => a long-linear α-D-glucan + α-D-glucopyranose 1-phosphate (EC 2.4.1.1; RXN-1826)
   enzyme: Alpha-1,4 glucan phosphorylase L-2 isozyme, chloroplastic/amyloplastic, encoded by SGN-U576329, SGN-U594072, SGN-U565613, SGN-U576328
   enzyme: Alpha-1,4 glucan phosphorylase L-1 isozyme, chloroplastic/amyloplastic, encoded by SGN-U565645, SGN-U565644
   enzyme: transferase, transferring glycosyl groups, encoded by SGN-U568728, SGN-U595730, SGN-U568729, SGN-U595729
   follows step 2
9. α-D-glucopyranose 1-phosphate <=> D-glucopyranose 6-phosphate (EC 5.4.2.2; PHOSPHOGLUCMUT-RXN)
   enzyme: phosphoglucomutase, encoded by SGN-U571390, SGN-U580653, SGN-U580596, SGN-U569729
   enzyme: Phosphoglucomutase, encoded by SGN-U571869
10. α-D-glucose 6-phosphate <=> β-D-glucose 6-phosphate (EC 5.1.3.15; GLUCOSE-6-PHOSPHATE-1-EPIMERASE-RXN; spontaneous)
   follows step 7

Genes (62): SGN-U585612, SGN-U585613, SGN-U590548, SGN-U599056, SGN-U564514, SGN-U590603, SGN-U574897, SGN-U577503, SGN-U584626, SGN-U586477, SGN-U599570, SGN-U566113, SGN-U584474, SGN-U587947, SGN-U573570, SGN-U574841, SGN-U568312, SGN-U584475, SGN-U585801, SGN-U573061, SGN-U602282, SGN-U573097, SGN-U574980, SGN-U597947, SGN-U576822, SGN-U568926, SGN-U567605, SGN-U568925, SGN-U563342, SGN-U570861, SGN-U563341, SGN-U579298, SGN-U591362, SGN-U576412, SGN-U604193, SGN-U589359, SGN-U573755, SGN-U583776, SGN-U575693, SGN-U585698, SGN-U566590, SGN-U577459, SGN-U577504, SGN-U576979, SGN-U580168, SGN-U592790, SGN-U577286, SGN-U576329, SGN-U565645, SGN-U565644, SGN-U568728, SGN-U594072, SGN-U595730, SGN-U568729, SGN-U565613, SGN-U595729, SGN-U576328, SGN-U571390, SGN-U571869, SGN-U580653, SGN-U580596, SGN-U569729
